Fatty acid beta-oxidation in Xanthomonas campestris pv. campestris str. B100

Class: Lipid metabolism. Proteins placed by automatic annotation (unreviewed entries).

Member: long-chain-acyl-CoA dehydrogenase (EC 1.3.8.8); medium-chain acyl-CoA dehydrogenase (EC 1.3.8.7). Genes: fadE1 (XCCB100_1284, B0RQ99)
  a long-chain 2,3-saturated fatty acyl-CoA + oxidized [electron-transfer flavoprotein] + H(+) = a long-chain (2E)-enoyl-CoA + reduced [electron-transfer flavoprotein] [RHEA:17721]
  a medium-chain 2,3-saturated fatty acyl-CoA + oxidized [electron-transfer flavoprotein] + H(+) = a medium-chain (2E)-enoyl-CoA + reduced [electron-transfer flavoprotein] [RHEA:14477]
Member: 3-hydroxyacyl-CoA dehydrogenase (EC 1.1.1.35). Genes: fadB2 (XCCB100_2278, B0RT47), fadB3 (XCCB100_3037, B0RX34)
  a (3S)-3-hydroxyacyl-CoA + NAD(+) = a 3-oxoacyl-CoA + NADH + H(+) [RHEA:22432]
